# Burkholderia dolosa AU0158

Carbohydrate-active enzymes of this genome, by CAZy family (locus or protein name [GenBank protein]).
Taxonomy ID: 350701
Lineage: cellular organisms; Bacteria; Pseudomonadati; Pseudomonadota; Betaproteobacteria; Burkholderiales; Burkholderiaceae; Burkholderia; Burkholderia cepacia complex; Burkholderia dolosa
Glycoside Hydrolases (GH) in 45 proteins; GlycosylTransferases (GT) in 67 proteins; Carbohydrate Esterases (CE) in 4 proteins; Auxiliary Activitys (AA) in 2 proteins; Carbohydrate-Binding Modules (CBM) in 14 proteins

GH2
  AK34_4163 [AJY10339.1]
GH3
  AK34_4177 [AJY09483.1]
  AK34_2032 [AJY12857.1]
GH8
  AK34_1797 [AJY13245.1]
GH13
  AK34_5088 (TreY) [AJY11394.1]
  AK34_5083 (TreS) [AJY11259.1]
GH15
  AK34_782 [AJY13866.1]
GH18+CBM12
  AK34_3547 [AJY10294.1]
GH18+CBM73+CBM73
  AK34_4005 [AJY10880.1]
GH20
  AK34_283 (ChB) [AJY12572.1]
GH23
  AK34_3432 [AJY10510.1]
  AK34_77 [AJY13751.1]
  AK34_2230 [AJY14727.1]
GH23+CBM50+CBM50
  AK34_1880 [AJY14048.1]
GH24
  AK34_3616 [AJY10845.1]
  AK34_1522 [AJY12023.1]
  AK34_740 [AJY13818.1]
GH28
  AK34_5424 (PglA) [AJY11415.1]
  AK34_5026 [AJY10508.1]
GH31
  AK34_4201 [AJY10190.1]
GH35
  AK34_2676 [AJY13308.1]
GH37
  AK34_3634 [AJY10657.1]
GH42
  AK34_5001 [AJY10291.1]
GH51
  AK34_4338 [AJY10929.1]
GH64
  AK34_4895 [AJY10825.1]
GH73
  AK34_4679 (FlgJ) [AJY09855.1]
  AK34_92 (FlgJ) [AJY12720.1]
GH77
  AK34_5087 (MalQ) [AJY11166.1]
GH102
  AK34_2609 [AJY14617.1]
GH103
  AK34_2119 (MltB) [AJY12255.1]
GH104
  AK34_4383 [AJY10960.1]
GH176
  AK34_3583 [AJY10560.1]
GHnc
  AK34_3656 [AJY09166.1]
  AK34_3022 [AJY11736.1]
  AK34_4428 (fragment) [AJY09816.1]
  AK34_4729 [AJY10416.1]
  AK34_1808 [AJY14417.1]
  AK34_2867 (RlpA) [AJY12436.1]
  AK34_1231 [AJY12432.1]
GHnc+GH13
  AK34_5082 [AJY10974.1]
GT1
  AK34_4746 [AJY09472.1]
GT2
  AK34_5225 [AJY11235.1]
  AK34_5462 [AJY11442.1]
  AK34_1264 [AJY12387.1]
  AK34_5471 [AJY10976.1]
  AK34_3166 (fragment) [AJY10018.1]
  AK34_4586 [AJY10098.1]
  AK34_5230 [AJY11211.1]
  AK34_4252 (PgaC) [AJY09439.1]
  AK34_4176 [AJY10665.1]
  AK34_2277 [AJY12964.1]
  AK34_796 [AJY13006.1]
  AK34_1792 (BcsA) [AJY12719.1]
  AK34_797 [AJY14603.1]
GT4
  AK34_4583 [AJY10026.1]
  AK34_5221 [AJY11556.1]
  AK34_1994 [AJY12309.1]
  AK34_4582 [AJY10015.1]
  AK34_4165 [AJY10748.1]
  AK34_5228 [AJY11097.1]
  AK34_4155 [AJY10767.1]
  AK34_2291 [AJY14561.1]
  AK34_2304 [AJY14287.1]
  AK34_1239 [AJY13463.1]
  AK34_2278 [AJY13897.1]
  AK34_839 [AJY14454.1]
  AK34_2305 [AJY13772.1]
  AK34_2292 [AJY14619.1]
  AK34_2904 [AJY14168.1]
GT4+GT4
  AK34_4456 [AJY10704.1]
GT4+GT4+GT4
  AK34_2295 [AJY13770.1]
GT9
  AK34_5232 [AJY11347.1]
  AK34_5678 [AJY11012.1]
  AK34_457 (WaaF) [AJY12650.1]
  AK34_5229 [AJY11462.1]
  AK34_793 [AJY12477.1]
  AK34_5676 (fragment) [AJY11577.1]
  AK34_794 [AJY14724.1]
  AK34_2192 (WaaC) [AJY14270.1]
  AK34_2274 (WaaC) [AJY14151.1]
GT19
  AK34_1100 (LpxB) [AJY14716.1]
GT20
  AK34_3937 (OtsA) [AJY10743.1]
  AK34_688 (OtsA) [AJY12892.1]
  AK34_1996 (OtsA) [AJY14279.1]
GT21
  AK34_1984 [AJY12621.1]
GT25
  AK34_3220 (fragment) [AJY10389.1]
GT28
  AK34_2583 (MurG) [AJY13889.1]
GT30
  AK34_2272 [AJY12254.1]
GT41
  AK34_2919 [AJY12363.1]
  AK34_2918 [AJY12322.1]
  AK34_2917 [AJY12691.1]
  AK34_2922 [AJY13567.1]
GT51
  AK34_4043 [AJY09105.1]
  AK34_3865 (PbpC) [AJY09321.1]
  AK34_1173 [AJY12125.1]
  AK34_2531 (MtgA) [AJY14219.1]
  AK34_2757 [AJY13661.1]
GT60
  AK34_3750 [AJY09792.1]
  AK34_4 [AJY13540.1]
GT83
  AK34_1267 [AJY11772.1]
GT104
  AK34_2029 [AJY13154.1]
GT119
  AK34_2584 (FtsW) [AJY12982.1]
  AK34_3134 (MrdB) [AJY13532.1]
GT121
  AK34_795 [AJY12885.1]
GTnc
  AK34_4585 [AJY10226.1]
  AK34_5677 (fragment) [AJY10985.1]
  AK34_2928 [AJY13338.1]
CE4
  AK34_1158 [AJY11737.1]
CE4+GH153
  AK34_4251 (PgaB) [AJY09756.1]
CE9
  AK34_279 (NagA) [AJY12736.1]
CE11
  AK34_2576 (LpxC) [AJY11676.1]
AA10+CBM12
  AK34_3546 [AJY10771.1]
AA10+CBM5
  AK34_4004 [AJY10566.1]
CBM32
  AK34_3462 [AJY09517.1]
CBM48+GH13
  AK34_5084 (GlgB) [AJY11326.1]
  AK34_5086 (TreZ) [AJY11150.1]
  AK34_5085 (GlgX) [AJY11646.1]
CBM50
  AK34_1244 [AJY12445.1]
  AK34_3833 [AJY10562.1]
  AK34_4510 [AJY09743.1]
  AK34_1303 [AJY14046.1]
  AK34_1849 [AJY13785.1]